A KEGG organism pathway
Organism: Vreelandella neptunia ATCC BAA-805 (Prokaryotes > Bacteria > other Gammaproteobacteria > Vreelandella)
Projected from a reference pathway through KEGG orthologs, so not all of it need apply to this organism.

Reactions
L-Tryptophan => L-Formylkynurenine. L-Tryptophan + Oxygen <=> L-Formylkynurenine (R00678, EC 1.13.11.11). Catalysed by tryptophan 2,3-dioxygenase: kynA (SR894_08185).
3-Hydroxy-L-kynurenine => 3-Hydroxyanthranilate. 3-Hydroxy-L-kynurenine + H2O <=> 3-Hydroxyanthranilate + L-Alanine (R02668, EC 3.7.1.3). Catalysed by kynureninase: kynU (SR894_08180).
3-Hydroxyanthranilate => Cinnavalininate. 2 3-Hydroxyanthranilate + 4 Oxygen <=> Cinnavalininate + 2 Superoxide + 2 Hydrogen peroxide + 2 H+ (R02670, EC 1.11.1.21, 1.11.1.6). Catalysed by catalase: SR894_05310; catalase-peroxidase: katG (SR894_19040).
Indole-3-acetaldehyde => Indole-3-acetate. Indole-3-acetaldehyde + NAD+ + H2O <=> Indole-3-acetate + NADH + H+ (R02678, EC 1.2.1.3). Catalysed by aldehyde dehydrogenase (NAD+): SR894_18590, SR894_22095.
(Indol-3-yl)acetamide => Indole-3-acetate. (Indol-3-yl)acetamide + H2O <=> Indole-3-acetate + Ammonia (R03096, EC 3.5.1.4). Catalysed by amidase: SR894_19265.
L-Formylkynurenine => Formylanthranilate. L-Formylkynurenine + H2O <=> Formylanthranilate + L-Alanine (R03936, EC 3.7.1.3). Catalysed by kynureninase: kynU.
L-Kynurenine => Anthranilate. L-Kynurenine + H2O <=> Anthranilate + L-Alanine (R00987, EC 3.7.1.3). Catalysed by kynureninase: kynU.
2-Oxoadipate => Glutaryl-CoA. 2-Oxoadipate + CoA + NAD+ <=> Glutaryl-CoA + CO2 + NADH + H+ (R01933, EC 1.2.1.-). Catalysed by dihydrolipoyl dehydrogenase: lpdA (SR894_05385); 2-oxoglutarate dehydrogenase E2 component (dihydrolipoamide succinyltransferase): odhB (SR894_05380).
Glutaryl-CoA => Crotonoyl-CoA. Glutaryl-CoA + Electron-transferring flavoprotein <=> Crotonoyl-CoA + Reduced electron-transferring flavoprotein + CO2 (R02488, EC 1.3.8.6). Catalysed by glutaryl-CoA dehydrogenase: SR894_02975.
Crotonoyl-CoA => (S)-3-Hydroxybutanoyl-CoA. (S)-3-Hydroxybutanoyl-CoA <=> Crotonoyl-CoA + H2O (R03026, EC 4.2.1.17). Catalysed by 3-hydroxyacyl-CoA dehydrogenase / enoyl-CoA hydratase / 3-hydroxybutyryl-CoA epimerase / enoyl-CoA isomerase: fadB (SR894_12320).
(S)-3-Hydroxybutanoyl-CoA => Acetoacetyl-CoA. (S)-3-Hydroxybutanoyl-CoA + NAD+ <=> Acetoacetyl-CoA + NADH + H+ (R01975, EC 1.1.1.35). Catalysed by 3-hydroxyacyl-CoA dehydrogenase / enoyl-CoA hydratase / 3-hydroxybutyryl-CoA epimerase / enoyl-CoA isomerase: fadB.
Acetoacetyl-CoA => Acetyl-CoA. 2 Acetyl-CoA <=> CoA + Acetoacetyl-CoA (R00238, EC 2.3.1.9). Catalysed by acetyl-CoA C-acetyltransferase: SR894_01505, bktB (SR894_12360), SR894_12465, SR894_21755.
5-Hydroxyindoleacetaldehyde => 5-Hydroxyindoleacetate. 5-Hydroxyindoleacetaldehyde + NAD+ + H2O <=> 5-Hydroxyindoleacetate + H+ + NADH (R04903, EC 1.2.1.3). Catalysed by aldehyde dehydrogenase (NAD+): SR894_18590, SR894_22095.

Name of this pathway: Tryptophan metabolism - Vreelandella neptunia ATCC BAA-805
KEGG pathway hnp00380
Class: Metabolism > Amino acid metabolism
